Organism: Asparagus officinalis
Source: MapMan bin assignment (PLAZA 5.0)

Genes assigned to this bin (13):
evm.TU.AsparagusV1_01.2738.V1.1 evm.TU.AsparagusV1_05.956.V1.1 evm.TU.AsparagusV1_01.706.V1.1 evm.TU.AsparagusV1_10.297.V1.1 evm.TU.AsparagusV1_07.243.V1.1 evm.TU.AsparagusV1_06.500.V1.1 evm.TU.AsparagusV1_04.1922.V1.1 evm.TU.AsparagusV1_04.3469.V1.1 evm.TU.AsparagusV1_08.421.V1.1 evm.TU.AsparagusV1_02.264.V1.1 evm.TU.AsparagusV1_02.1012.V1.1 evm.TU.AsparagusV1_01.3468.V1.1 evm.TU.AsparagusV1_07.1589.V1.1

MapMan bin: Protein homeostasis > ubiquitin-proteasome system > ubiquitin-fold protein conjugation > ubiquitin conjugation (ubiquitylation) > ubiquitin-ligase E3 activities > U-Box E3 ligase activities > group-II ligase
Identifier: 19.2.2.1.4.2.1
Parent bin: Protein homeostasis > ubiquitin-proteasome system > ubiquitin-fold protein conjugation > ubiquitin conjugation (ubiquitylation) > ubiquitin-ligase E3 activities > U-Box E3 ligase activities
